Photosynthesis > photophosphorylation > cytochrome b6/f complex > assembly > assembly factor (HCF222)
Miscanthus sinensis, MapMan bin assignment (PLAZA 5.0)

Identifier: 1.1.2.9.4
Parent bin: Photosynthesis > photophosphorylation > cytochrome b6/f complex > assembly

Genes assigned to this bin (3):
- Misin01G319700
- Misin02G309000
- Misin17G247300
